Lipoprotein biosynthesis (signal peptide cleavage) in Marinobacterium stanieri

Class: Protein modification. Proteins placed by automatic annotation (unreviewed entries).

Other members. Genes: lspA (SAMN05421647_10983, A0A1N6VS24)
